Menaquinone biosynthesis in Ancylobacter pratisalsi DSM 102029

Genome GCF_010669125.1 (Alphaproteobacteria); 5 of 12 orthologous groups present.

- MenF, Isochorismate synthase (COG1169; EC 5.4.4.2): G3A50_RS14875 (WP_163075995.1, 400 aa)
- MenH, 2-succinyl-6-hydroxy-2,4-cyclohexadiene-1-carboxylate synthase (COG0596; EC 4.2.99.20): G3A50_RS04020 (WP_163074055.1, 256 aa), G3A50_RS05145 (WP_163074257.1, 290 aa), G3A50_RS05165 (WP_246252368.1, 243 aa), G3A50_RS07890 (WP_163074726.1, 276 aa), G3A50_RS09725 (WP_163075072.1, 264 aa), G3A50_RS11575 (WP_163075423.1, 536 aa), G3A50_RS11795 (WP_163075461.1, 295 aa), G3A50_RS12440 (WP_163075570.1, 316 aa), G3A50_RS13010 (WP_163075671.1, 261 aa), G3A50_RS15575 (WP_163076117.1, 421 aa), G3A50_RS16735 (WP_163076316.1, 319 aa), G3A50_RS17790 (WP_163076493.1, 246 aa), G3A50_RS19155 (WP_163076727.1, 285 aa), G3A50_RS19200 (WP_163076734.1, 250 aa), G3A50_RS21095 (WP_163077962.1, 276 aa), G3A50_RS21330 (WP_163077105.1, 248 aa)
- MenE/FadK, O-succinylbenzoic acid-CoA ligase (COG0318; EC 6.2.1.26): G3A50_RS12410 (WP_163075566.1, 1137 aa), G3A50_RS15445 (WP_163076095.1, 483 aa), G3A50_RS18560 (WP_163076627.1, 511 aa)
- FadM, 1,4-dihydroxy-2-naphthoyl-CoA hydrolase (COG0824; EC 3.1.2.28): G3A50_RS06355 (WP_163074473.1, 169 aa), G3A50_RS06730 (WP_163074530.1, 170 aa)
- MtnN, Futalosine hydrolase (COG0775; EC 3.2.2.26): G3A50_RS10235 (WP_163075195.1, 485 aa), G3A50_RS19375 (WP_163076762.1, 257 aa)
Not found in this genome: MenD (COG1165), MenC (COG1441), MenB (COG0447), MenA (COG1575), MqnA (COG1427), Add (COG1816), MqnD (COG2107)
